A KEGG organism pathway
Organism: Halothiobacillus diazotrophicus (Prokaryotes > Bacteria > other Gammaproteobacteria > Halothiobacillus)
The steps and any description are KEGG's general ones. This genome's genes are matched to them by orthology.

[Reaction sequence 1]
1) Malonyl-[acyl-carrier protein] => Malonyl-[acp] methyl ester. S-Adenosyl-L-methionine + Malonyl-[acyl-carrier protein] <=> S-Adenosyl-L-homocysteine + Malonyl-[acp] methyl ester (R09543, EC 2.1.1.197). Catalysed by malonyl-CoA O-methyltransferase: A9404_06585.
2) Malonyl-[acp] methyl ester => 3-Ketoglutaryl-[acp] methyl ester. Malonyl-[acp] methyl ester + Malonyl-[acyl-carrier protein] <=> 3-Ketoglutaryl-[acp] methyl ester + CO2 + Acyl-carrier protein (R10115, EC 2.3.1.179, 2.3.1.41). Catalysed by 3-oxoacyl-[acyl-carrier-protein] synthase I: A9404_11925, A9404_12225; 3-oxoacyl-[acyl-carrier-protein] synthase II: A9404_04235, A9404_05625, A9404_12165.
3) 3-Ketoglutaryl-[acp] methyl ester => 3-Hydroxyglutaryl-[acp] methyl ester. 3-Ketoglutaryl-[acp] methyl ester + NADPH + H+ <=> 3-Hydroxyglutaryl-[acp] methyl ester + NADP+ (R10116, EC 1.1.1.100). Catalysed by 3-oxoacyl-[acyl-carrier protein] reductase: A9404_01410, fabG (A9404_05635), A9404_12215.
4) 3-Hydroxyglutaryl-[acp] methyl ester => Enoylglutaryl-[acp] methyl ester. 3-Hydroxyglutaryl-[acp] methyl ester <=> Enoylglutaryl-[acp] methyl ester + H2O (R10117, EC 4.2.1.59). Catalysed by 3-hydroxyacyl-[acyl-carrier-protein] dehydratase: A9404_00750.
5) Enoylglutaryl-[acp] methyl ester => Glutaryl-[acp] methyl ester. Enoylglutaryl-[acp] methyl ester + NADPH + H+ <=> Glutaryl-[acp] methyl ester + NADP+ (R10118, EC 1.3.1.10). Catalysed by enoyl-[acyl-carrier protein] reductase I: A9404_11740.
6) Glutaryl-[acp] methyl ester => 3-Ketopimeloyl-[acp] methyl ester. Glutaryl-[acp] methyl ester + Malonyl-[acyl-carrier protein] <=> 3-Ketopimeloyl-[acp] methyl ester + CO2 + Acyl-carrier protein (R10119, EC 2.3.1.179, 2.3.1.41). Catalysed by 3-oxoacyl-[acyl-carrier-protein] synthase I: A9404_11925, A9404_12225; 3-oxoacyl-[acyl-carrier-protein] synthase II: A9404_04235, A9404_05625, A9404_12165.
7) 3-Ketopimeloyl-[acp] methyl ester => 3-Hydroxypimeloyl-[acp] methyl ester. 3-Ketopimeloyl-[acp] methyl ester + NADPH + H+ <=> 3-Hydroxypimeloyl-[acp] methyl ester + NADP+ (R10120, EC 1.1.1.100). Catalysed by 3-oxoacyl-[acyl-carrier protein] reductase: A9404_01410, fabG, A9404_12215.
8) 3-Hydroxypimeloyl-[acp] methyl ester => Enoylpimeloyl-[acp] methyl ester. 3-Hydroxypimeloyl-[acp] methyl ester <=> Enoylpimeloyl-[acp] methyl ester + H2O (R10121, EC 4.2.1.59). Catalysed by 3-hydroxyacyl-[acyl-carrier-protein] dehydratase: A9404_00750.
9) Enoylpimeloyl-[acp] methyl ester => Pimeloyl-[acyl-carrier protein] methyl ester. Enoylpimeloyl-[acp] methyl ester + NADPH + H+ <=> Pimeloyl-[acyl-carrier protein] methyl ester + NADP+ (R10122, EC 1.3.1.10). Catalysed by enoyl-[acyl-carrier protein] reductase I: A9404_11740.
10) Pimeloyl-[acyl-carrier protein] methyl ester => Pimeloyl-[acyl-carrier protein]. Pimeloyl-[acyl-carrier protein] methyl ester + H2O <=> Pimeloyl-[acyl-carrier protein] + Methanol (R09725, EC 3.1.1.85). Catalysed by pimeloyl-[acyl-carrier protein] methyl ester esterase: A9404_06590.

[Reaction sequence 2 (genes listed for only part of it)]
1) Pimeloyl-[acyl-carrier protein] => 8-Amino-7-oxononanoate. Pimeloyl-[acyl-carrier protein] + L-Alanine <=> 8-Amino-7-oxononanoate + Acyl-carrier protein + CO2 (R10124, EC 2.3.1.47). Catalysed by 8-amino-7-oxononanoate synthase: A9404_10120.
2) New starting compound: Pimeloyl-CoA => 8-Amino-7-oxononanoate. Pimeloyl-CoA + L-Alanine <=> 8-Amino-7-oxononanoate + CoA + CO2 (R03210, EC 2.3.1.47). Catalysed by 8-amino-7-oxononanoate synthase: A9404_10120.
3) 8-Amino-7-oxononanoate => 7,8-Diaminononanoate. S-Adenosyl-L-methionine + 8-Amino-7-oxononanoate <=> S-Adenosyl-4-methylthio-2-oxobutanoate + 7,8-Diaminononanoate (R03231, EC 2.6.1.62). Catalysed by adenosylmethionine---8-amino-7-oxononanoate aminotransferase: A9404_07220.
4) 7,8-Diaminononanoate => Dethiobiotin. ATP + 7,8-Diaminononanoate + CO2 <=> ADP + Orthophosphate + Dethiobiotin (R03182, EC 6.3.3.3). Catalysed by dethiobiotin synthetase: A9404_06615.
5) Dethiobiotin => Biotin. Reaction R01078. No gene is listed for this step.

[Further reactions]
  8-Amino-7-(carboxyamino)nonanoate => Dethiobiotin. 8-Amino-7-(carboxyamino)nonanoate + ATP <=> Dethiobiotin + ADP + Orthophosphate (R12934, EC 6.3.3.3). Catalysed by dethiobiotin synthetase: A9404_06615.
  Biotin => Biotinyl-5'-AMP. ATP + Biotin <=> Diphosphate + Biotinyl-5'-AMP (R01074, EC 6.3.4.15). Catalysed by BirA family transcriptional regulator, biotin operon repressor / biotin---[acetyl-CoA-carboxylase] ligase: A9404_10455.
  Biotinyl-5'-AMP => Holo-[carboxylase]. Biotinyl-5'-AMP + Apo-[carboxylase] <=> AMP + Holo-[carboxylase] (R05145, EC 6.3.4.15). Catalysed by BirA family transcriptional regulator, biotin operon repressor / biotin---[acetyl-CoA-carboxylase] ligase: A9404_10455.

This pathway is Biotin metabolism - Halothiobacillus diazotrophicus.
KEGG pathway haz00780
Class: Metabolism > Metabolism of cofactors and vitamins

[Modules complete in this genome]
  Pimeloyl-ACP biosynthesis, BioC-BioH pathway, malonyl-ACP => pimeloyl-ACP (M00572)
